Cysteine biosynthesis in Candidatus Moranella endobia PCVAL

Genome GCF_000364725.1 (Gammaproteobacteria); 4 of 8 orthologous groups present.

- CysH, Phosphoadenylyl sulfate (PAPS) reductase (COG0175; EC 1.8.4.8): MPC_RS00150 (WP_013975600.1, 244 aa)
- CysJ, Sulfite reductase alpha subunit (flavoprotein) (COG0369; EC 1.8.1.2): MPC_RS00160 (WP_013975602.1, 609 aa)
- CysI, Sulfite reductase beta subunit (hemoprotein) (COG0155; EC 1.8.1.2): MPC_RS00155 (WP_013975601.1, 567 aa)
- CysE, Serine acetyltransferase (COG1045; EC 2.3.1.30): MPC_RS00535 (WP_013975667.1, 268 aa)
Not found in this genome: CysN (COG2895), MET3 (COG2046), CysC (COG0529), CysK (COG0031)
